A KEGG organism pathway
Organism: Leishmania enriettii (Eukaryotes > Protists > Euglenozoa > Kinetoplasts)
Projected from a reference pathway through KEGG orthologs, so not all of it need apply to this organism.

Genes:
CUR178_08024 (94175169): (RefSeq) hypothetical protein [K10355]
CUR178_01426 (94168706): (RefSeq) hypothetical protein [K10356]
CUR178_05196 (94172400): (RefSeq) hypothetical protein [K10389]
CUR178_06259 (94173440): (RefSeq) hypothetical protein [K10391]
CUR178_02570 (94169835): (RefSeq) hypothetical protein [K10393]
CUR178_07733 (94174880): (RefSeq) hypothetical protein [K10393]
CUR178_07870 (94175016): (RefSeq) hypothetical protein [K10393]
CUR178_08439 (94175576): (RefSeq) hypothetical protein [K10393]
CUR178_07638 (94174789): (RefSeq) hypothetical protein [K10397]
CUR178_06387 (94173567): (RefSeq) hypothetical protein [K10406]
CUR178_00098 (94167401): (RefSeq) hypothetical protein [K10408]
CUR178_01686 (94168964): (RefSeq) hypothetical protein [K10408]
CUR178_03736 (94170975): (RefSeq) hypothetical protein [K10408]
CUR178_03852 (94171089): (RefSeq) hypothetical protein [K10408]
CUR178_04414 (94171632): (RefSeq) hypothetical protein [K10408]
CUR178_04670 (94171885): (RefSeq) hypothetical protein [K10408]
CUR178_04792 (94172001): (RefSeq) hypothetical protein [K10408]
CUR178_05198 (94172402): (RefSeq) hypothetical protein [K10408]
CUR178_05548 (94172747): (RefSeq) hypothetical protein [K10408]
CUR178_07874 (94175020): (RefSeq) hypothetical protein [K10408]
CUR178_04869 (94172077): (RefSeq) hypothetical protein [K10409]
CUR178_04928 (94172134): (RefSeq) hypothetical protein [K10410]
CUR178_04947 (94172152): (RefSeq) hypothetical protein [K10411]
CUR178_05688 (94172884): (RefSeq) hypothetical protein [K10412]
CUR178_03406 (94170650): (RefSeq) hypothetical protein [K10413]
CUR178_01718 (94168996): (RefSeq) hypothetical protein [K10414]
CUR178_03647 (94170888): (RefSeq) hypothetical protein [K10414]
CUR178_02466 (94169732): (RefSeq) hypothetical protein [K10417]
CUR178_02136 (94169409): (RefSeq) hypothetical protein [K10418]
CUR178_04589 (94171806): (RefSeq) hypothetical protein [K10418]
CUR178_05119 (94172324): (RefSeq) hypothetical protein [K10418]
CUR178_07063 (94174222): (RefSeq) hypothetical protein [K10419]
CUR178_07619 (94174770): (RefSeq) hypothetical protein [K10420]
CUR178_07825 (94174972): (RefSeq) hypothetical protein [K10420]
CUR178_02971 (94170221): (RefSeq) hypothetical protein [K10427]
CUR178_02226 (94169497): (RefSeq) hypothetical protein [K11143]
CUR178_03635 (94170876): (RefSeq) hypothetical protein [K24722]

This pathway is Motor proteins - Leishmania enriettii.
KEGG pathway lenr04814
Class: Cellular Processes > Cell motility
